# Fatty acid biosynthesis - Nosocomiicoccus ampullae
KEGG pathway namp00061
Organism: Nosocomiicoccus ampullae (Prokaryotes > Bacteria > Bacilli > Nosocomiicoccus)
Genes are placed on KEGG's reference pathway by orthology. The organism may not use every step.
Class: Metabolism > Lipid metabolism

Fatty acid biosynthesis, elongation (module M00083, complete in this genome)
(1) Acetyl-[acyl-carrier protein] + Malonyl-[acyl-carrier protein] => Acetoacetyl-[acp]. Acetyl-[acyl-carrier protein] + Malonyl-[acyl-carrier protein] <=> Acetoacetyl-[acp] + CO2 + Acyl-carrier protein (R04355, EC 2.3.1.179). Catalysed by 3-oxoacyl-[acyl-carrier-protein] synthase II: fabF (KPF49_01915).
(2) Acetoacetyl-[acp] <=> (3R)-3-Hydroxybutanoyl-[acyl-carrier protein]. (3R)-3-Hydroxybutanoyl-[acyl-carrier protein] + NADP+ <=> Acetoacetyl-[acp] + NADPH + H+ (R04533, EC 1.1.1.100). Catalysed by 3-oxoacyl-[acyl-carrier protein] reductase: fabG (KPF49_02670), KPF49_03070.
(3) (3R)-3-Hydroxybutanoyl-[acyl-carrier protein] <=> But-2-enoyl-[acyl-carrier protein]. (3R)-3-Hydroxybutanoyl-[acyl-carrier protein] <=> But-2-enoyl-[acyl-carrier protein] + H2O (R04428, EC 4.2.1.59). Catalysed by 3-hydroxyacyl-[acyl-carrier-protein] dehydratase: fabZ (KPF49_06570).
(4) But-2-enoyl-[acyl-carrier protein] <=> Butyryl-[acp]. Butyryl-[acp] + NAD+ <=> But-2-enoyl-[acyl-carrier protein] + NADH + H+ (R04429, EC 1.3.1.9). Catalysed by enoyl-[acyl-carrier protein] reductase I: fabI (KPF49_01985). Alternatively: Butyryl-[acp] + NADP+ <=> But-2-enoyl-[acyl-carrier protein] + NADPH + H+ (R04430, EC 1.3.1.10). Catalysed by enoyl-[acyl-carrier protein] reductase I: fabI.
(5) Butyryl-[acp] + Malonyl-[acyl-carrier protein] => 3-Oxohexanoyl-[acp]. Butyryl-[acp] + Malonyl-[acyl-carrier protein] <=> 3-Oxohexanoyl-[acp] + CO2 + Acyl-carrier protein (R04952, EC 2.3.1.179). Catalysed by 3-oxoacyl-[acyl-carrier-protein] synthase II: fabF.
(6) 3-Oxohexanoyl-[acp] <=> (3R)-3-Hydroxyhexanoyl-[acyl-carrier protein]. (3R)-3-Hydroxyhexanoyl-[acyl-carrier protein] + NADP+ <=> 3-Oxohexanoyl-[acp] + NADPH + H+ (R04953, EC 1.1.1.100). Catalysed by 3-oxoacyl-[acyl-carrier protein] reductase: fabG, KPF49_03070.
(7) (3R)-3-Hydroxyhexanoyl-[acyl-carrier protein] <=> trans-Hex-2-enoyl-[acp]. (3R)-3-Hydroxyhexanoyl-[acyl-carrier protein] <=> trans-Hex-2-enoyl-[acp] + H2O (R04954, EC 4.2.1.59). Catalysed by 3-hydroxyacyl-[acyl-carrier-protein] dehydratase: fabZ.
(8) trans-Hex-2-enoyl-[acp] <=> Hexanoyl-[acp]. Hexanoyl-[acp] + NAD+ <=> trans-Hex-2-enoyl-[acp] + NADH + H+ (R04955, EC 1.3.1.9). Catalysed by enoyl-[acyl-carrier protein] reductase I: fabI. Alternatively: Hexanoyl-[acp] + NADP+ <=> trans-Hex-2-enoyl-[acp] + NADPH + H+ (R04956, EC 1.3.1.10). Catalysed by enoyl-[acyl-carrier protein] reductase I: fabI.
(9) Hexanoyl-[acp] + Malonyl-[acyl-carrier protein] => 3-Oxooctanoyl-[acp]. Hexanoyl-[acp] + Malonyl-[acyl-carrier protein] <=> 3-Oxooctanoyl-[acp] + CO2 + Acyl-carrier protein (R04957, EC 2.3.1.179). Catalysed by 3-oxoacyl-[acyl-carrier-protein] synthase II: fabF.
(10) 3-Oxooctanoyl-[acp] <=> (3R)-3-Hydroxyoctanoyl-[acyl-carrier protein]. (3R)-3-Hydroxyoctanoyl-[acyl-carrier protein] + NADP+ <=> 3-Oxooctanoyl-[acp] + NADPH + H+ (R04536, EC 1.1.1.100). Catalysed by 3-oxoacyl-[acyl-carrier protein] reductase: fabG, KPF49_03070.
(11) (3R)-3-Hydroxyoctanoyl-[acyl-carrier protein] <=> trans-Oct-2-enoyl-[acp]. (3R)-3-Hydroxyoctanoyl-[acyl-carrier protein] <=> trans-Oct-2-enoyl-[acp] + H2O (R04537, EC 4.2.1.59). Catalysed by 3-hydroxyacyl-[acyl-carrier-protein] dehydratase: fabZ.
(12) trans-Oct-2-enoyl-[acp] <=> Octanoyl-[acp]. Octanoyl-[acp] + NAD+ <=> trans-Oct-2-enoyl-[acp] + NADH + H+ (R04958, EC 1.3.1.9). Catalysed by enoyl-[acyl-carrier protein] reductase I: fabI. Alternatively: Octanoyl-[acp] + NADP+ <=> trans-Oct-2-enoyl-[acp] + NADPH + H+ (R04959, EC 1.3.1.10). Catalysed by enoyl-[acyl-carrier protein] reductase I: fabI.
(13) Octanoyl-[acp] + Malonyl-[acyl-carrier protein] => 3-Oxodecanoyl-[acp]. Octanoyl-[acp] + Malonyl-[acyl-carrier protein] <=> 3-Oxodecanoyl-[acp] + CO2 + Acyl-carrier protein (R04960, EC 2.3.1.179). Catalysed by 3-oxoacyl-[acyl-carrier-protein] synthase II: fabF.
(14) 3-Oxodecanoyl-[acp] <=> (3R)-3-Hydroxydecanoyl-[acyl-carrier protein]. (3R)-3-Hydroxydecanoyl-[acyl-carrier protein] + NADP+ <=> 3-Oxodecanoyl-[acp] + NADPH (R04534, EC 1.1.1.100). Catalysed by 3-oxoacyl-[acyl-carrier protein] reductase: fabG, KPF49_03070.
(15) (3R)-3-Hydroxydecanoyl-[acyl-carrier protein] <=> trans-Dec-2-enoyl-[acp]. (3R)-3-Hydroxydecanoyl-[acyl-carrier protein] <=> trans-Dec-2-enoyl-[acp] + H2O (R04535, EC 4.2.1.59). Catalysed by 3-hydroxyacyl-[acyl-carrier-protein] dehydratase: fabZ.
(16) trans-Dec-2-enoyl-[acp] <=> Decanoyl-[acp]. Decanoyl-[acp] + NAD+ <=> trans-Dec-2-enoyl-[acp] + NADH + H+ (R04961, EC 1.3.1.9). Catalysed by enoyl-[acyl-carrier protein] reductase I: fabI. Alternatively: Decanoyl-[acp] + NADP+ <=> trans-Dec-2-enoyl-[acp] + NADPH + H+ (R04962, EC 1.3.1.10). Catalysed by enoyl-[acyl-carrier protein] reductase I: fabI.
(17) Decanoyl-[acp] + Malonyl-[acyl-carrier protein] => 3-Oxododecanoyl-[acp]. Decanoyl-[acp] + Malonyl-[acyl-carrier protein] <=> 3-Oxododecanoyl-[acp] + CO2 + Acyl-carrier protein (R04963, EC 2.3.1.179). Catalysed by 3-oxoacyl-[acyl-carrier-protein] synthase II: fabF.
(18) 3-Oxododecanoyl-[acp] <=> (3R)-3-Hydroxydodecanoyl-[acyl-carrier protein]. (3R)-3-Hydroxydodecanoyl-[acyl-carrier protein] + NADP+ <=> 3-Oxododecanoyl-[acp] + NADPH + H+ (R04964, EC 1.1.1.100). Catalysed by 3-oxoacyl-[acyl-carrier protein] reductase: fabG, KPF49_03070.
(19) (3R)-3-Hydroxydodecanoyl-[acyl-carrier protein] <=> trans-Dodec-2-enoyl-[acp]. (3R)-3-Hydroxydodecanoyl-[acyl-carrier protein] <=> trans-Dodec-2-enoyl-[acp] + H2O (R04965, EC 4.2.1.59). Catalysed by 3-hydroxyacyl-[acyl-carrier-protein] dehydratase: fabZ.
(20) trans-Dodec-2-enoyl-[acp] <=> Dodecanoyl-[acyl-carrier protein]. Dodecanoyl-[acyl-carrier protein] + NAD+ <=> trans-Dodec-2-enoyl-[acp] + NADH + H+ (R04724, EC 1.3.1.9). Catalysed by enoyl-[acyl-carrier protein] reductase I: fabI. Alternatively: Dodecanoyl-[acyl-carrier protein] + NADP+ <=> trans-Dodec-2-enoyl-[acp] + NADPH + H+ (R04725, EC 1.3.1.10). Catalysed by enoyl-[acyl-carrier protein] reductase I: fabI.
(21) Dodecanoyl-[acyl-carrier protein] + Malonyl-[acyl-carrier protein] => 3-Oxotetradecanoyl-[acp]. Dodecanoyl-[acyl-carrier protein] + Malonyl-[acyl-carrier protein] <=> 3-Oxotetradecanoyl-[acp] + CO2 + Acyl-carrier protein (R04726, EC 2.3.1.179). Catalysed by 3-oxoacyl-[acyl-carrier-protein] synthase II: fabF.
(22) 3-Oxotetradecanoyl-[acp] <=> (3R)-3-Hydroxytetradecanoyl-[acyl-carrier protein]. (3R)-3-Hydroxytetradecanoyl-[acyl-carrier protein] + NADP+ <=> 3-Oxotetradecanoyl-[acp] + NADPH + H+ (R04566, EC 1.1.1.100). Catalysed by 3-oxoacyl-[acyl-carrier protein] reductase: fabG, KPF49_03070.
(23) (3R)-3-Hydroxytetradecanoyl-[acyl-carrier protein] <=> trans-Tetradec-2-enoyl-[acp]. (3R)-3-Hydroxytetradecanoyl-[acyl-carrier protein] <=> trans-Tetradec-2-enoyl-[acp] + H2O (R04568, EC 4.2.1.59). Catalysed by 3-hydroxyacyl-[acyl-carrier-protein] dehydratase: fabZ.
(24) trans-Tetradec-2-enoyl-[acp] <=> Tetradecanoyl-[acp]. Tetradecanoyl-[acp] + NAD+ <=> trans-Tetradec-2-enoyl-[acp] + NADH + H+ (R04966, EC 1.3.1.9). Catalysed by enoyl-[acyl-carrier protein] reductase I: fabI. Alternatively: Tetradecanoyl-[acp] + NADP+ <=> trans-Tetradec-2-enoyl-[acp] + NADPH + H+ (R04967, EC 1.3.1.10). Catalysed by enoyl-[acyl-carrier protein] reductase I: fabI.
(25) Tetradecanoyl-[acp] + Malonyl-[acyl-carrier protein] => 3-Oxohexadecanoyl-[acp]. Tetradecanoyl-[acp] + Malonyl-[acyl-carrier protein] <=> 3-Oxohexadecanoyl-[acp] + CO2 + Acyl-carrier protein (R04968, EC 2.3.1.179). Catalysed by 3-oxoacyl-[acyl-carrier-protein] synthase II: fabF.
(26) 3-Oxohexadecanoyl-[acp] <=> (3R)-3-Hydroxypalmitoyl-[acyl-carrier protein]. (3R)-3-Hydroxypalmitoyl-[acyl-carrier protein] + NADP+ <=> 3-Oxohexadecanoyl-[acp] + NADPH + H+ (R04543, EC 1.1.1.100). Catalysed by 3-oxoacyl-[acyl-carrier protein] reductase: fabG, KPF49_03070.
(27) (3R)-3-Hydroxypalmitoyl-[acyl-carrier protein] <=> trans-Hexadec-2-enoyl-[acp]. (3R)-3-Hydroxypalmitoyl-[acyl-carrier protein] <=> trans-Hexadec-2-enoyl-[acp] + H2O (R04544, EC 4.2.1.59). Catalysed by 3-hydroxyacyl-[acyl-carrier-protein] dehydratase: fabZ.
(28) trans-Hexadec-2-enoyl-[acp] <=> Hexadecanoyl-[acp]. Hexadecanoyl-[acp] + NAD+ <=> trans-Hexadec-2-enoyl-[acp] + NADH + H+ (R04969, EC 1.3.1.9). Catalysed by enoyl-[acyl-carrier protein] reductase I: fabI. Alternatively: Hexadecanoyl-[acp] + NADP+ <=> trans-Hexadec-2-enoyl-[acp] + NADPH + H+ (R04970, EC 1.3.1.10). Catalysed by enoyl-[acyl-carrier protein] reductase I: fabI.

Fatty acid biosynthesis, initiation (module M00082, complete in this genome)
(1) Acetyl-CoA <=> Malonyl-CoA. ATP + Acetyl-CoA + HCO3- <=> ADP + Orthophosphate + Malonyl-CoA (R00742, EC 6.4.1.2). Catalysed by acetyl-CoA carboxylase, biotin carboxylase subunit: accC (KPF49_03980), KPF49_07825; acetyl-CoA carboxylase carboxyl transferase subunit alpha: KPF49_04875; acetyl-CoA carboxylase carboxyl transferase subunit beta: accD (KPF49_04880); acetyl-CoA carboxylase biotin carboxyl carrier protein: accB (KPF49_03975), KPF49_07830.
(2) Malonyl-CoA => Malonyl-[acyl-carrier protein]. Malonyl-CoA + Acyl-carrier protein <=> CoA + Malonyl-[acyl-carrier protein] (R01626, EC 2.3.1.39). Catalysed by [acyl-carrier-protein] S-malonyltransferase: fabD (KPF49_02665).
(3) From the substrate of step 1: Acetyl-CoA => Acetyl-[acyl-carrier protein]. Reaction R01624. No gene is listed for this step.
(4) Acetyl-[acyl-carrier protein] + Malonyl-[acyl-carrier protein] => Acetoacetyl-[acp]. Reaction R04355 (fabF), as in step 1 of module M00083.
Alternative to steps 3-4: Acetyl-CoA + Malonyl-[acyl-carrier protein] => Acetoacetyl-[acp]. Acetyl-CoA + Malonyl-[acyl-carrier protein] <=> Acetoacetyl-[acp] + CoA + CO2 (R10707, EC 2.3.1.180). Catalysed by 3-oxoacyl-[acyl-carrier-protein] synthase III: KPF49_01910.

Further reactions
Acyl-[acyl-carrier protein] + Malonyl-[acyl-carrier protein] => 3-Oxoacyl-[acyl-carrier protein]. Acyl-[acyl-carrier protein] + Malonyl-[acyl-carrier protein] <=> 3-Oxoacyl-[acyl-carrier protein] + CO2 + Acyl-carrier protein (R02768, EC 2.3.1.179). Catalysed by 3-oxoacyl-[acyl-carrier-protein] synthase II: fabF.
3-Oxoacyl-[acyl-carrier protein] <=> (3R)-3-Hydroxyacyl-[acyl-carrier protein]. (3R)-3-Hydroxyacyl-[acyl-carrier protein] + NADP+ <=> 3-Oxoacyl-[acyl-carrier protein] + NADPH + H+ (R02767, EC 1.1.1.100). Catalysed by 3-oxoacyl-[acyl-carrier protein] reductase: fabG, KPF49_03070.
(3R)-3-Hydroxyacyl-[acyl-carrier protein] <=> trans-2,3-Dehydroacyl-[acyl-carrier protein]. (3R)-3-Hydroxyacyl-[acyl-carrier protein] <=> trans-2,3-Dehydroacyl-[acyl-carrier protein] + H2O (R10208, EC 4.2.1.59). Catalysed by 3-hydroxyacyl-[acyl-carrier-protein] dehydratase: fabZ.
trans-2,3-Dehydroacyl-[acyl-carrier protein] <=> Acyl-[acyl-carrier protein]. Acyl-[acyl-carrier protein] + NAD+ <=> trans-2,3-Dehydroacyl-[acyl-carrier protein] + NADH + H+ (R01403, EC 1.3.1.9). Catalysed by enoyl-[acyl-carrier protein] reductase I: fabI.
trans-2,3-Dehydroacyl-[acyl-carrier protein] <=> Acyl-[acyl-carrier protein]. Acyl-[acyl-carrier protein] + NADP+ <=> trans-2,3-Dehydroacyl-[acyl-carrier protein] + NADPH + H+ (R01404, EC 1.3.1.10). Catalysed by enoyl-[acyl-carrier protein] reductase I: fabI.
Hexadecanoyl-[acp] + Malonyl-[acyl-carrier protein] => 3-Oxostearoyl-[acp]. Hexadecanoyl-[acp] + Malonyl-[acyl-carrier protein] <=> 3-Oxostearoyl-[acp] + Acyl-carrier protein + CO2 (R07762, EC 2.3.1.179). Catalysed by 3-oxoacyl-[acyl-carrier-protein] synthase II: fabF.
3-Oxostearoyl-[acp] <=> (3R)-3-Hydroxyoctadecanoyl-[acyl-carrier protein]. 3-Oxostearoyl-[acp] + NADPH + H+ <=> (3R)-3-Hydroxyoctadecanoyl-[acyl-carrier protein] + NADP+ (R07763, EC 1.1.1.100). Catalysed by 3-oxoacyl-[acyl-carrier protein] reductase: fabG, KPF49_03070.
(3R)-3-Hydroxyoctadecanoyl-[acyl-carrier protein] <=> (2E)-Octadecenoyl-[acp]. (3R)-3-Hydroxyoctadecanoyl-[acyl-carrier protein] <=> (2E)-Octadecenoyl-[acp] + H2O (R07764, EC 2.3.1.-, 4.2.1.-). Catalysed by 3-hydroxyacyl-[acyl-carrier-protein] dehydratase: fabZ.
(2E)-Octadecenoyl-[acp] <=> Octadecanoyl-[acyl-carrier protein]. (2E)-Octadecenoyl-[acp] + NADH + H+ <=> Octadecanoyl-[acyl-carrier protein] + NAD+ (R07765, EC 1.3.1.9). Catalysed by enoyl-[acyl-carrier protein] reductase I: fabI.

Other genes on the map
acpP (KPF49_02675): acyl carrier protein [K02078]

Modules complete in this genome
Fatty acid biosynthesis, initiation (M00082)
Fatty acid biosynthesis, elongation (M00083)
